Clusters of the STRING functional association network
Organism: Pseudomonas poae RE*1-1-14

Mixed, incl. Extracellular space, and Autotransporter beta-domain: AGE24621.1, AGE24804.1, AGE24805.1, AGE25347.1, AGE25455.1, AGE25474.1, AGE25674.1, AGE25675.1, AGE25676.1, AGE25677.1, AGE25678.1, AGE25679.1, AGE25680.1, AGE25681.1, AGE27032.1, AGE27067.1, AGE27272.1, AGE27688.1, AGE27786.1, AGE27824.1, AGE28446.1
Mixed, incl. Autotransporter beta-domain, and LexA-like: AGE24621.1, AGE24804.1, AGE25347.1, AGE25455.1, AGE25680.1, AGE25681.1, AGE27032.1, AGE27067.1, AGE27272.1, AGE27688.1, AGE27786.1, AGE27824.1
Mixed, incl. LexA-like, and Polysaccharide deacetylase: AGE24621.1, AGE24804.1, AGE25347.1, AGE27032.1, AGE27786.1
Mixed, incl. Peptidase M10 serralysin C terminal, and Peptidase inhibitor activity: AGE25474.1, AGE25674.1, AGE25675.1, AGE25676.1, AGE25677.1, AGE25678.1, AGE25679.1, AGE28446.1
Mixed, incl. Cytochrome-c peroxidase activity, and Peptidyl-prolyl cis-trans isomerase, FKBP-type, N-terminal: AGE25231.1, AGE25232.1, AGE25233.1, AGE25234.1, AGE25235.1, AGE25236.1
Mixed, incl. Cytochrome c, and Protein dimerization activity: AGE24898.1, AGE27324.1, AGE27325.1, AGE27326.1, AGE27327.1
Mostly uncharacterized, incl. TerB-like, and Sodium/calcium exchanger protein: AGE24660.1, AGE25062.1, AGE25065.1, cysB, AGE28202.1, AGE28203.1, pgaA, pgaB, pgaC, pgaD, AGE28864.1
Mixed, incl. TerB-like, and Sodium/calcium exchanger protein: AGE24660.1, pgaA, pgaB, pgaC, pgaD, AGE28864.1
Mixed, incl. Nucleoplasm, and Purine-cytosine permease Fcy2/21/22: AGE26969.1, AGE26970.1, AGE26971.1, AGE26972.1, AGE26973.1, AGE26974.1
Mixed, incl. Band 7 domain, and Putative DNA-binding domain: AGE24775.1, AGE24776.1, AGE24777.1, AGE24778.1, AGE26641.1, AGE26642.1, AGE28233.1, AGE28234.1, AGE28235.1, AGE28236.1, cadA, AGE28238.1, AGE28239.1, AGE28240.1, AGE28241.1, AGE28242.1, AGE28243.1, AGE28244.1, AGE28245.1, AGE28246.1
Mixed, incl. Band 7 domain, and Cytidylyltransferase family: cadA, AGE28238.1, AGE28239.1, AGE28240.1, AGE28241.1, AGE28242.1, AGE28243.1, AGE28244.1, AGE28245.1, AGE28246.1
Mixed, incl. Cytidylyltransferase family, and CDP-alcohol phosphatidyltransferase: AGE28241.1, AGE28242.1, AGE28243.1, AGE28245.1, AGE28246.1
Mixed, incl. tRNA threonylcarbamoyladenosine modification, and Stomatin/HflK family: tsaB, tilS, hflB, rrmJ, tsaD, tsaC, queG, nnrD, AGE28743.1, miaA, hfq, hflX, hflK, hflC
Mixed, incl. Putative DNA-binding domain, and Protein of unknown function (DUF692): AGE24775.1, AGE24776.1, AGE24777.1, AGE24778.1, AGE28234.1, AGE28235.1, AGE28236.1
Mixed, incl. Toxin sequestering activity, and Sister chromatid cohesion: AGE25508.1, AGE26568.1, AGE26570.1, AGE26571.1, AGE26572.1, AGE26573.1, AGE26574.1, AGE26575.1, AGE26576.1, AGE28477.1, AGE28478.1
Mixed, incl. Queuosine biosynthesis, and EF-G domain III/V-like: queG, nnrD, miaA, hfq, hflX
Toxin sequestering activity, and Sister chromatid cohesion: AGE25508.1, AGE26573.1, AGE26574.1, AGE26575.1, AGE26576.1
Putative inner membrane exporter, YdcZ: AGE24152.1, AGE24832.1, AGE25496.1, AGE25497.1, AGE25498.1
Mixed, incl. Copper transport protein C/D, and Penicillin and cephalosporin biosynthesis: AGE25456.1, AGE25457.1, AGE25499.1, AGE25500.1, AGE25501.1, AGE26421.1, AGE26425.1, AGE26426.1, AGE27087.1, AGE27088.1, AGE27089.1
Mixed, incl. Copper transport protein C/D, and Nucleoside-specific channel-forming protein, Tsx: AGE25499.1, AGE25500.1, AGE25501.1, AGE26421.1, AGE26425.1, AGE26426.1
Mixed, incl. Penicillin and cephalosporin biosynthesis, and Electron transporter, transferring electrons within the cyclic electron transport pathway of photosynthesis activity: AGE25456.1, AGE25457.1, AGE27087.1, AGE27088.1, AGE27089.1
Mixed, incl. RNA modification, and Imelysin: rsmC, AGE24529.1, tadA, AGE24902.1, AGE24903.1, AGE24904.1, AGE24905.1, rlmM, AGE25184.1, AGE25185.1, AGE25952.1, AGE26290.1, ttcA, AGE26293.1, AGE26294.1, dsrH, AGE26296.1, AGE26297.1, AGE26298.1, nudJ, mnmA, hflD, AGE26317.1, AGE26318.1, yegS, AGE26655.1, rlmL, AGE27109.1, AGE27210.1, AGE27211.1, AGE27212.1, AGE27213.1, rlmG, AGE27922.1, AGE28061.1, AGE28062.1, aguA, AGE28686.1, rlmJ, fis, dusB, AGE28830.1, prmA, AGE28837.1, AGE28838.1, speA, AGE28841.1
Mostly uncharacterized, incl. tRNA thio-modification, and Imelysin: AGE24529.1, tadA, AGE24902.1, AGE24903.1, AGE24904.1, AGE24905.1, AGE25184.1, AGE25185.1, AGE25952.1, AGE26290.1, ttcA, AGE26293.1, AGE26294.1, dsrH, AGE26296.1, AGE26297.1, AGE26298.1, nudJ, mnmA, hflD, AGE26317.1, AGE26318.1, yegS, AGE26655.1, AGE27109.1, AGE27210.1, AGE27211.1, AGE27212.1, AGE27213.1, rlmG, AGE28061.1, AGE28062.1
Mixed, incl. tRNA thio-modification, and Sulfur relay system: AGE24902.1, AGE24903.1, AGE24904.1, AGE24905.1, AGE25184.1, AGE25185.1, AGE25952.1, AGE26290.1, ttcA, AGE26293.1, AGE26294.1, dsrH, AGE26296.1, AGE26297.1, AGE26298.1, nudJ, mnmA, hflD, AGE26317.1, AGE26318.1, AGE27210.1
Mixed, incl. tRNA thio-modification, and DsrE/DsrF-like family: AGE26290.1, ttcA, AGE26293.1, AGE26294.1, dsrH, AGE26296.1, AGE26297.1, AGE26298.1, nudJ, mnmA, hflD, AGE26317.1, AGE26318.1
DsrEFH-like, and Thymidine phosphorylase activity: AGE26293.1, AGE26294.1, dsrH, AGE26296.1, AGE26297.1
Mixed, incl. Acetyltransferase (GNAT) domain, and Nucleoside-diphosphatase activity: nudJ, mnmA, hflD, AGE26317.1, AGE26318.1
Mixed, incl. Nitroreductase, and OsmC/Ohr family: AGE24902.1, AGE24903.1, AGE24904.1, AGE24905.1, AGE25184.1, AGE25185.1, AGE25952.1, AGE27210.1
Mixed, incl. Imelysin, and NAD+ kinase activity: AGE24529.1, tadA, yegS, AGE26655.1, AGE27109.1, AGE27211.1, AGE27212.1, AGE27213.1, rlmG, AGE28061.1, AGE28062.1
Mixed, incl. Imelysin, and MafB19-like deaminase: AGE24529.1, tadA, AGE27109.1, AGE27211.1, AGE27212.1, AGE27213.1
Mixed, incl. Polyamine biosynthesis, and rRNA (guanine-N2-)-methyltransferase activity: rsmC, rlmM, rlmL, AGE27922.1, aguA, AGE28686.1, rlmJ, fis, dusB, AGE28830.1, prmA, AGE28837.1, AGE28838.1, speA, AGE28841.1
Polyamine biosynthesis, and Alpha/beta hydrolase fold: aguA, AGE28837.1, AGE28838.1, speA, AGE28841.1
Mixed, incl. rRNA (guanine-N2-)-methyltransferase activity, and FtsJ-like methyltransferase: rsmC, rlmM, rlmL, AGE27922.1, AGE28686.1, rlmJ
Mostly uncharacterized, incl. Amine oxidase, and Programmed cell death: AGE24184.1, AGE24185.1, AGE24186.1, AGE24187.1, AGE24188.1, AGE24189.1, AGE24190.1, AGE24191.1, AGE24192.1, AGE24193.1, AGE24194.1, AGE24195.1, AGE24196.1, AGE24203.1, AGE24205.1, AGE24448.1, rsmJ, AGE24912.1, AGE24913.1, AGE24914.1, AGE24915.1, AGE24946.1, AGE25060.1, AGE25636.1, AGE26580.1, AGE26647.1, AGE27420.1, AGE27571.1, AGE27572.1, AGE27573.1, AGE28582.1, AGE28585.1, AGE28586.1, AGE28783.1
Mixed, incl. Amine oxidase, and Intramolecular lyase activity: AGE24184.1, AGE24185.1, AGE24186.1, AGE24187.1, AGE24188.1, AGE24189.1, AGE24190.1, AGE24191.1, AGE24192.1, AGE24193.1, AGE24194.1, AGE24195.1, AGE24196.1, rsmJ, AGE24946.1, AGE25060.1, AGE25636.1, AGE28582.1, AGE28585.1, AGE28586.1
Mixed, incl. Amine oxidase, and Response to UV: AGE24184.1, AGE24185.1, AGE24186.1, AGE24187.1, AGE24188.1, AGE24189.1, AGE24190.1, AGE24191.1, AGE24192.1, AGE24193.1, AGE24194.1, AGE24195.1
Mixed, incl. SnoaL-like domain, and Mycolic acid cyclopropane synthase: AGE24185.1, AGE24186.1, AGE24187.1, AGE24188.1, AGE24189.1, AGE24190.1
tRNA threonylcarbamoyladenosine modification: tsaB, tilS, tsaD, tsaC, AGE28743.1
Mixed, incl. Lipid-binding, and Intramolecular lyase activity: rsmJ, AGE24946.1, AGE28582.1, AGE28585.1, AGE28586.1
Mixed, incl. Programmed cell death, and ATP-dependent protease La (LON) substrate-binding domain: AGE24448.1, AGE26580.1, AGE26647.1, AGE27571.1, AGE27572.1, AGE27573.1
